Pathway: Sulfur metabolism - Geobacter anodireducens
KEGG pathway gao00920
Organism: Geobacter anodireducens (Prokaryotes > Bacteria > Thermodesulfobacteriota > Geobacter)
The steps and any description are KEGG's general ones. This genome's genes are matched to them by orthology.
Only part of this genome's gene assignments is listed here.
Class: Metabolism > Energy metabolism

Reactions
- Sulfate <=> Adenylyl sulfate. ATP + Sulfate <=> Diphosphate + Adenylyl sulfate (R00529, EC 2.7.7.4). Catalysed by sulfate adenylyltransferase subunit 1: A2G06_08380; sulfate adenylyltransferase subunit 2: A2G06_08385.
- L-Serine => O-Acetyl-L-serine. L-Serine + Acetyl-CoA <=> O-Acetyl-L-serine + CoA (R00586, EC 2.3.1.30). Catalysed by serine O-acetyltransferase: A2G06_04780.
- 3'-Phosphoadenylyl sulfate => Adenylyl sulfate. 3'-Phosphoadenylyl sulfate + H2O <=> Adenylyl sulfate + Orthophosphate (R00508, EC 3.1.3.7). Catalysed by bifunctional oligoribonuclease and PAP phosphatase NrnA: A2G06_09050.
- Methanethiol => Dimethyl sulfide. S-Adenosyl-L-methionine + Methanethiol <=> S-Adenosyl-L-homocysteine + Dimethyl sulfide (R11546, EC 2.1.1.334). Catalysed by methanethiol S-methyltransferase: A2G06_07225.
- L-Homoserine => O-Succinyl-L-homoserine. Succinyl-CoA + L-Homoserine <=> CoA + O-Succinyl-L-homoserine (R01777, EC 2.3.1.46). Catalysed by homoserine O-acetyltransferase/O-succinyltransferase: metX (A2G06_05235).

Other genes on the map
- A2G06_10200: sulfate ABC transporter [K02045; EC 7.3.2.3]
- A2G06_10210: sulfate ABC transporter permease subunit CysT [K02046]
- cysW (A2G06_10205): sulfate/thiosulfate transport system permease protein [K02047]
